A KEGG organism pathway
Organism: Hydrogenophaga crassostreae (Prokaryotes > Bacteria > Betaproteobacteria > Hydrogenophaga)
Genes are placed on KEGG's reference pathway by orthology. The organism may not use every step.
Only part of this genome's gene assignments is listed here.

## Reaction sequence 1
Step 1: Pyruvate + Thiamin diphosphate => 2-(alpha-Hydroxyethyl)thiamine diphosphate. Pyruvate + Thiamin diphosphate <=> 2-(alpha-Hydroxyethyl)thiamine diphosphate + CO2 (R00014, EC 1.2.4.1). Catalysed by pyruvate dehydrogenase E1 component: LPB072_01585, LPB072_10620.
Step 2: 2-(alpha-Hydroxyethyl)thiamine diphosphate + Enzyme N6-(lipoyl)lysine <=> [Dihydrolipoyllysine-residue acetyltransferase] S-acetyldihydrolipoyllysine + Thiamin diphosphate (R03270, EC 1.2.4.1). Catalysed by pyruvate dehydrogenase E1 component: LPB072_01585, LPB072_10620.
Step 3: [Dihydrolipoyllysine-residue acetyltransferase] S-acetyldihydrolipoyllysine <=> Acetyl-CoA + Enzyme N6-(dihydrolipoyl)lysine. Acetyl-CoA + Enzyme N6-(dihydrolipoyl)lysine <=> CoA + [Dihydrolipoyllysine-residue acetyltransferase] S-acetyldihydrolipoyllysine (R02569, EC 2.3.1.12). Catalysed by pyruvate dehydrogenase E2 component (dihydrolipoyllysine-residue acetyltransferase): LPB072_10625.
  Alternative to steps 1-3: Pyruvate => Acetyl-CoA. Pyruvate + CoA + NAD+ <=> Acetyl-CoA + CO2 + NADH + H+ (R00209, EC 1.2.1.104). Catalysed by pyruvate dehydrogenase E1 component: LPB072_01585, LPB072_10620; dihydrolipoyl dehydrogenase: LPB072_10630, LPB072_10710; pyruvate dehydrogenase E2 component (dihydrolipoyllysine-residue acetyltransferase): LPB072_10625.
Step 4: Enzyme N6-(dihydrolipoyl)lysine <=> Enzyme N6-(lipoyl)lysine. Enzyme N6-(dihydrolipoyl)lysine + NAD+ <=> Enzyme N6-(lipoyl)lysine + NADH + H+ (R07618, EC 1.8.1.4). Catalysed by dihydrolipoyl dehydrogenase: LPB072_10630, LPB072_10710.

## Reaction sequence 2
Step 1: Acetyl-CoA <=> Acetyl phosphate. Acetyl-CoA + Orthophosphate <=> CoA + Acetyl phosphate (R00230, EC 2.3.1.8). Catalysed by phosphate acetyltransferase: LPB072_21835.
Step 2: Acetyl phosphate <=> Acetate. ATP + Acetate <=> ADP + Acetyl phosphate (R00315, EC 2.7.2.1). Catalysed by acetate kinase: LPB072_21840.

## Reaction sequence 3
Step 1: Phosphoenolpyruvate + CO2 => Oxaloacetate. Orthophosphate + Oxaloacetate <=> H2O + Phosphoenolpyruvate + CO2 (R00345, EC 4.1.1.31). Catalysed by phosphoenolpyruvate carboxylase: LPB072_16905.
Step 2: Oxaloacetate <=> (S)-Malate. (S)-Malate + NAD+ <=> Oxaloacetate + NADH + H+ (R00342, EC 1.1.1.37). Catalysed by malate dehydrogenase: LPB072_16625.

## Further reactions
  (S)-Malate <=> Pyruvate + CO2. (S)-Malate + NADP+ <=> Pyruvate + CO2 + NADPH + H+ (R00216, EC 1.1.1.40). Catalysed by malate dehydrogenase (oxaloacetate-decarboxylating)(NADP+): LPB072_16555, LPB072_22630.
  Pyruvate <=> Phosphoenolpyruvate. ATP + Pyruvate + H2O <=> AMP + Phosphoenolpyruvate + Orthophosphate (R00199, EC 2.7.9.2). Catalysed by pyruvate, water dikinase: LPB072_15760.
  Phosphoenolpyruvate => Pyruvate. ATP + Pyruvate <=> ADP + Phosphoenolpyruvate (R00200, EC 2.7.1.40). Catalysed by pyruvate kinase: LPB072_21820.
  Acetyl phosphate => Acetate. Acetyl phosphate + H2O <=> Acetate + Orthophosphate (R00317, EC 3.6.1.7). Catalysed by acylphosphatase: LPB072_00045.
  Acetate <=> Acetyl adenylate. ATP + Acetate <=> Diphosphate + Acetyl adenylate (R00316, EC 6.2.1.1). Catalysed by acetyl-CoA synthetase: LPB072_05340, LPB072_13390.
  Acetyl adenylate <=> Acetyl-CoA. Acetyl adenylate + CoA <=> AMP + Acetyl-CoA (R00236, EC 6.2.1.1). Catalysed by acetyl-CoA synthetase: LPB072_05340, LPB072_13390.
  Acetyl-CoA => Acetoacetyl-CoA. 2 Acetyl-CoA <=> CoA + Acetoacetyl-CoA (R00238, EC 2.3.1.16, 2.3.1.9). Catalysed by acetyl-CoA C-acetyltransferase: LPB072_04205, LPB072_04275, LPB072_06915, LPB072_09725, LPB072_10965, LPB072_16180, LPB072_20390.
  Acetyl-CoA => (S)-Malate. (S)-Malate + CoA <=> Acetyl-CoA + H2O + Glyoxylate (R00472, EC 2.3.3.9). Catalysed by malate synthase: LPB072_02055.
  Pyruvate => Oxaloacetate. ATP + Pyruvate + HCO3- <=> ADP + Orthophosphate + Oxaloacetate (R00344, EC 6.4.1.1). Catalysed by pyruvate carboxylase: LPB072_08045.
  Acetate <=> Acetyl-CoA. Succinyl-CoA + Acetate <=> Acetyl-CoA + Succinate (R10343, EC 2.8.3.18). Catalysed by succinyl-CoA:acetate CoA-transferase: LPB072_21095.
  Acetyl-CoA => Malonyl-CoA. ATP + Acetyl-CoA + HCO3- <=> ADP + Orthophosphate + Malonyl-CoA (R00742, EC 6.4.1.2). Catalysed by acetyl-CoA carboxylase, biotin carboxylase subunit: LPB072_00815, LPB072_20790; acetyl-CoA carboxylase carboxyl transferase subunit alpha: LPB072_08895; acetyl-CoA carboxylase carboxyl transferase subunit beta: LPB072_16720; acetyl-CoA carboxylase biotin carboxyl carrier protein: LPB072_00110, LPB072_00820, LPB072_20795.
  Acetyl-CoA => alpha-Isopropylmalate. alpha-Isopropylmalate + CoA <=> Acetyl-CoA + 3-Methyl-2-oxobutanoic acid + H2O (R01213, EC 2.3.3.13). Catalysed by 2-isopropylmalate synthase: LPB072_10015, LPB072_10020.
  (R)-Lactate => Pyruvate. (R)-Lactate + 2 Ferricytochrome c <=> Pyruvate + 2 Ferrocytochrome c + 2 H+ (R00197, EC 1.1.2.4). Catalysed by D-lactate dehydrogenase (cytochrome): LPB072_00770.
  Phosphoenolpyruvate => Pyruvate. Nucleoside triphosphate + Pyruvate <=> NDP + Phosphoenolpyruvate (R02320, EC 2.7.1.40). Catalysed by pyruvate kinase: LPB072_21820.
  Oxaloacetate <=> Phosphoenolpyruvate. GTP + Oxaloacetate <=> GDP + Phosphoenolpyruvate + CO2 (R00431, EC 4.1.1.32). Catalysed by phosphoenolpyruvate carboxykinase (GTP): LPB072_01395.
  Oxaloacetate <=> Phosphoenolpyruvate. ITP + Oxaloacetate <=> IDP + Phosphoenolpyruvate + CO2 (R00726, EC 4.1.1.32). Catalysed by phosphoenolpyruvate carboxykinase (GTP): LPB072_01395.
  (S)-Malate <=> Fumarate. (S)-Malate <=> Fumarate + H2O (R01082, EC 4.2.1.2). Catalysed by fumarate hydratase, class I: LPB072_13395.
  (S)-Lactate => Pyruvate. (S)-Lactate + 2 Ferricytochrome c <=> Pyruvate + 2 Ferrocytochrome c + 2 H+ (R00196, EC 1.1.2.3). Catalysed by L-lactate dehydrogenase (cytochrome): lldD (LPB072_07325), lldD (LPB072_18105).
  Acetaldehyde <=> Acetyl-CoA. Acetaldehyde + CoA + NAD+ <=> Acetyl-CoA + NADH + H+ (R00228, EC 1.2.1.10). Catalysed by acetaldehyde/propanal dehydrogenase: LPB072_18195.
  Acetaldehyde <=> Acetate. Acetaldehyde + NAD+ + H2O <=> Acetate + NADH + H+ (R00710, EC 1.2.1.3). Catalysed by aldehyde dehydrogenase (NAD+): LPB072_04155, LPB072_14540, LPB072_20180.
  Acetaldehyde <=> Acetate. Acetaldehyde + NADP+ + H2O <=> Acetate + NADPH + H+ (R00711, EC 1.2.1.-). Catalysed by aldehyde dehydrogenase: LPB072_13770.
  Ethanol <=> Acetaldehyde. Ethanol + NAD+ <=> Acetaldehyde + NADH + H+ (R00754, EC 1.1.1.1). Catalysed by S-(hydroxymethyl)glutathione dehydrogenase / alcohol dehydrogenase: LPB072_05950, LPB072_16510.
  (R)-S-Lactoylglutathione => (R)-Lactate. (R)-S-Lactoylglutathione + H2O <=> Glutathione + (R)-Lactate (R01736, EC 3.1.2.6). Catalysed by hydroxyacylglutathione hydrolase: LPB072_01605, LPB072_09870.
  (R)-Lactaldehyde <=> Methylglyoxal. (R)-Lactaldehyde + NAD+ <=> Methylglyoxal + NADH + H+ (R02527, EC 1.1.1.79). Catalysed by glyoxylate/hydroxypyruvate reductase: LPB072_20275.
  (R)-S-Lactoylglutathione <=> Methylglyoxal. (R)-S-Lactoylglutathione <=> Glutathione + Methylglyoxal (R02530, EC 4.4.1.5). Catalysed by lactoylglutathione lyase: LPB072_09785, LPB072_15135.
  Ethanol <=> Acetaldehyde. Ethanol + 2 Ferricytochrome c <=> 2 Ferrocytochrome c + Acetaldehyde + 2 H+ (R05198, EC 1.1.2.8). Catalysed by alcohol dehydrogenase (cytochrome c): LPB072_00220, LPB072_13725.

## Other genes on the map
  LPB072_15880: D-glycerate dehydrogenase [K00090; EC 1.1.1.79, 1.1.1.81, 1.1.1.215]

This pathway is Pyruvate metabolism - Hydrogenophaga crassostreae.
KEGG pathway hyl00620
Class: Metabolism > Carbohydrate metabolism

## Modules complete in this genome
  Phosphate acetyltransferase-acetate kinase pathway, acetyl-CoA => acetate (M00579)
  CAM (Crassulacean acid metabolism), dark (M00168)
  Pyruvate oxidation, pyruvate => acetyl-CoA (M00307)
